Alternate Carbon Metabolism in Moellerella wisconsensis ATCC 35017
Subsystem of EMBL GEMs Moellerella wisconsensis ATCC 35017, a genome-scale metabolic model of Moellerella wisconsensis ATCC 35017. It holds 90 reactions and 72 genes.
The model file names no subsystems; reactions are grouped by the subsystem or pathway that their identifiers have in BiGG, VMH, KEGG or MetaCyc, so a group may be only a fragment of its pathway.

1. 2hh24dd hydratase
   H2O + 2-Hydroxyhepta-2-4-dienedioate → 2,4-Dihydroxyhept-2-enedioate  (cytosol)
   Genes: WP_053907702.1

2. 2,4-dihydroxyhept-2-ene-1,7-dioic acid aldolase, EC 4.1.2.52
   2,4-Dihydroxyhept-2-enedioate → Pyruvate + Succinic semialdehyde  (cytosol)
   Genes: WP_053907701.1

3. Methylisocitrate lyase, EC 4.1.3.30
   Methylisocitrate ⇌ Pyruvate + Succinate  (cytosol)

4. 3-hydroxycinnamate hydroxylase, EC 1.14.13.127
   3-hydroxycinnamic acid + H+ + NADH + O2 → 2,3-dihydroxicinnamic acid + H2O + NAD+  (cytosol)

5. 2,3-dihydroxycinnamate 1,2-dioxygenase, EC 1.13.11.16
   2,3-dihydroxicinnamic acid + O2 → H+ + 2-hydroxy-6-ketononatrienedioate  (cytosol)

6. 2-hydroxy-6-ketononotrienedioate hydrolase, EC 3.7.1.14
   H2O + 2-hydroxy-6-ketononatrienedioate → Fumarate + H+ + 2-Oxopent-4-enoate  (cytosol)

7. 2-oxopent-4-enoate hydratase, EC 4.2.1.80
   H2O + 2-Oxopent-4-enoate → 4-Hydroxy-2-oxopentanoate  (cytosol)
   Genes: WP_053907702.1

8. 4-hydroxy-2-oxopentanoate aldolase, EC 4.1.3.39
   4-Hydroxy-2-oxopentanoate → Acetaldehyde + Pyruvate  (cytosol)

9. Arabinose-5-phosphate isomerase, EC 5.3.1.13
   D-Ribulose 5-phosphate ⇌ D-Arabinose 5-phosphate  (cytosol)
   Genes: WP_053906976.1

10. Arbutin 6-phosphate glucohydrolase, EC 3.2.1.86
   Arbutin 6-phosphate + H2O → D-Glucose 6-phosphate + Hydroquinone  (cytosol)
   Genes: WP_047256076.1

11. Phosphoglucomutase, EC 5.4.2.5
   D-Glucose 1-phosphate ⇌ D-Glucose 6-phosphate  (cytosol)
   Genes: WP_053908850.1

12. N-acetylmuramate 6-phosphate hydrolase, EC 4.2.1.126
   N-acetylmuramate 6-phosphate + H2O → N-Acetyl-D-glucosamine 6-phosphate + D-Lactate  (cytosol)
   Genes: murQ

13. N-acetylglucosamine-6-phosphate deacetylase, EC 3.5.1.25
   N-Acetyl-D-glucosamine 6-phosphate + H2O → Acetate + D-Glucosamine 6-phosphate  (cytosol)
   Genes: WP_053909048.1

14. Glucosamine-6-phosphate deaminase, EC 3.5.99.6
   D-Glucosamine 6-phosphate + H2O → D-Fructose 6-phosphate + Ammonium  (cytosol)
   Genes: WP_053909047.1

15. D-fructose 6-phosphate phosphatase
   D-Fructose 6-phosphate + H2O → D-Fructose + Phosphate  (cytosol)
   Genes: WP_053908191.1

16. Hexokinase (D-fructose:ATP), EC 2.7.1.4
   ATP + D-Fructose → ADP + D-Fructose 6-phosphate + H+  (cytosol)
   Genes: WP_053907731.1

17. Mannose-6-phosphate isomerase, EC 5.3.1.8
   D-Mannose 6-phosphate ⇌ D-Fructose 6-phosphate  (cytosol)
   Genes: WP_053908314.1

18. N-acetylmannosamine 6-phosphate epimerase, EC 5.1.3.9
   N-Acetyl-D-mannosamine 6-phosphate ⇌ N-Acetyl-D-glucosamine 6-phosphate  (cytosol)
   Genes: WP_053906947.1

19. Alcohol dehydrogenase (glycerol), EC 1.1.1.72
   D-Glyceraldehyde + H+ + NADH ⇌ Glycerol + NAD+  (cytosol)
   Genes: WP_053907488.1

20. Glycerol kinase, EC 2.7.1.30
   ATP + Glycerol → ADP + Glycerol 3-phosphate + H+  (cytosol)
   Genes: WP_053907210.1

21. Glycerol-3-phosphate dehydrogenase (NADP), EC 1.1.1.94
   Glycerol 3-phosphate + NADP+ ⇌ Dihydroxyacetone phosphate + H+ + NADPH  (cytosol)
   Genes: gpsA

22. Tagatose-bisphosphate aldolase, EC 4.1.2.40
   D-Tagatose 1,6-biphosphate ⇌ Dihydroxyacetone phosphate + Glyceraldehyde 3-phosphate  (cytosol)

23. Glycerol-3-phosphatase, EC 3.1.3.21
   Glycerol 3-phosphate + H2O → Glycerol + Phosphate  (cytosol)
   Genes: MNY66_RS09905 or WP_053908191.1

24. Aldehyde dehydrogenase (phenylacetaldehyde, NAD), EC 1.2.1.5
   H2O + NAD+ + Phenylacetaldehyde ⇌ 2 H+ + NADH + Phenylacetic acid  (cytosol)
   Genes: WP_053907604.1

25. Phenylacetate-CoA ligase, EC 6.2.1.30
   ATP + CoA + Phenylacetic acid → AMP + Phenylacetyl-CoA + Diphosphate  (cytosol)
   Genes: WP_053908036.1

26. L-fucose isomerase, EC 5.3.1.3
   D Arabinose ⇌ D-Ribulose  (cytosol)
   Genes: WP_053906851.1

27. 6-phospho-beta-glucosidase
   H2O + 6pgg c → D-Glucose 6-phosphate + D-Glucose  (cytosol)
   Genes: WP_047256076.1

28. 3,5-cyclic-nucleotide phosphodiesterase
   H2O + Cyclic diguanosine monophosphate → H+ + 5-Phosphoguanylyl(3->5)guanosine  (cytosol)
   Genes: WP_053907374.1 or WP_053907397.1

29. Cytidine hydrolase, EC 3.2.2.8
   Cytidine + H2O → Cytosine + D-Ribose  (cytosol)
   Genes: WP_053907600.1

30. Ribokinase, EC 2.7.1.15
   ATP + D-Ribose → ADP + H+ + Alpha-D-Ribose 5-phosphate  (cytosol)
   Genes: WP_053907284.1

31. Phosphopentomutase, EC 5.4.2, 5.4.2.2, 5.4.2.7
   Alpha-D-Ribose 1-phosphate ⇌ Alpha-D-Ribose 5-phosphate  (cytosol)
   Genes: WP_053907617.1

32. Ribose 5-phosphate phosphatase
   H2O + Alpha-D-Ribose 5-phosphate → Phosphate + D-Ribose  (cytosol)
   Genes: WP_053908191.1

33. Diacetylchitobiose-6-phosphate hydrolase
   Diacetylchitobiose-6-phosphate + H2O → N-Acetyl-D-glucosamine + N-Acetyl-D-glucosamine 6-phosphate  (cytosol)

34. 2-dehydro-3-deoxygluconokinase, EC 2.7.1.45
   2-Dehydro-3-deoxy-D-gluconate + ATP → 2-Dehydro-3-deoxy-D-gluconate 6-phosphate + ADP + H+  (cytosol)
   Genes: WP_053907829.1

35. Dihydroxyacetone phosphotransferase, EC 2.7.1.121
   Dihydroxyacetone + Phosphoenolpyruvate → Dihydroxyacetone phosphate + Pyruvate  (cytosol)
   Genes: ptsH and WP_053907007.1 and WP_053907008.1 and WP_053907721.1 and WP_053908020.1

36. Deoxyribokinase, EC 2.7.1.15
   ATP + Deoxyribose → 2-Deoxy-D-ribose 5-phosphate + ADP + H+  (cytosol)
   Genes: rbsK

37. Deoxyribose-phosphate aldolase, EC 4.1.2.4
   2-Deoxy-D-ribose 5-phosphate → Acetaldehyde + Glyceraldehyde 3-phosphate  (cytosol)
   Genes: WP_053907521.1 or WP_053907615.1

38. Phosphopentomutase 2 (deoxyribose), EC 5.4.2.7
   2-Deoxy-D-ribose 1-phosphate ⇌ 2-Deoxy-D-ribose 5-phosphate  (cytosol)
   Genes: WP_053907617.1

39. D(-)-tartrate dehydratase, EC 4.2.1.81
   D-tartrate → H2O + Oxaloacetate  (cytosol)
   Genes: WP_047257204.1

40. 2-methylcitrate synthase, EC 2.3.3.5
   H2O + Oxaloacetate + Propanoyl-CoA → 2-Methylcitrate + CoA + H+  (cytosol)
   Genes: WP_053907934.1

41. 2-methylcitrate dehydratase, EC 4.2.1.79
   2-Methylcitrate → Cis-2-Methylaconitate + H2O  (cytosol)
   Genes: WP_053907933.1

42. 2-methylisocitrate dehydratase, EC 4.2.1.99
   Cis-2-Methylaconitate + H2O ⇌ Methylisocitrate  (cytosol)
   Genes: WP_053907888.1

43. Fatty acid oxidation (Butanoyl-CoA )
   Butanoyl-CoA + FAD + H2O + NAD+ → Acetoacetyl-CoA + FADH2 + H+ + NADH  (cytosol)
   Genes: WP_053907558.1 and WP_053909133.1

44. Beta-fructofuranosidase, EC 3.2.1.26
   H2O + Sucrose 6-phosphate → D-Fructose + D-Glucose 6-phosphate  (cytosol)
   Genes: WP_053907730.1 or WP_072165925.1

45. Fructose-1-phosphate kinase, EC 2.7.1.56
   ATP + D-Fructose 1-phosphate → ADP + D-Fructose 1,6-bisphosphate + H+  (cytosol)
   Genes: fruK

46. Glycerol-2-phosphate phosphatase, EC 3.1.3.19
   Glycerol 2-phosphate + H2O → Glycerol + Phosphate  (cytosol)
   Genes: suhB

47. Glycerol 2-phosphate phosphatase (periplasmic), EC 3.1.3.19
   Glycerol 2-phosphate + H2O → Glycerol + Phosphate  (periplasm)
   Genes: WP_053908835.1

48. Aldose-1-epimerase, EC 5.1.3.3
   Beta D-Galactose → D-Galactose  (periplasm)
   Genes: WP_053907931.1

49. A-galactosidase (melibiose), EC 3.2.1.22
   H2O + Melibiose → D-Galactose + D-Glucose  (cytosol)
   Genes: WP_053908017.1 or WP_053908524.1

50. Galactokinase, EC 2.7.1.6
   ATP + D-Galactose ⇌ ADP + Alpha-D-Galactose 1-phosphate + H+  (cytosol)
   Genes: WP_053907930.1

51. UDPglucose--hexose-1-phosphate uridylyltransferase, EC 2.7.7.12
   Alpha-D-Galactose 1-phosphate + UDPglucose ⇌ D-Glucose 1-phosphate + UDPgalactose  (cytosol)
   Genes: WP_053907929.1

52. UDPglucose 4-epimerase, EC 5.1.3.2
   UDPglucose ⇌ UDPgalactose  (cytosol)
   Genes: galE

53. Galactitol-1-phosphate dehydrogenase, EC 1.1.1.251, 1.1.1.
   Galactitol 1-phosphate + NAD+ ⇌ H+ + NADH + D-Tagatose 6-phosphate  (cytosol)

54. Phosphofructokinase, EC 2.7.1.56
   ATP + D-Tagatose 6-phosphate → ADP + H+ + D-Tagatose 1,6-biphosphate  (cytosol)
   Genes: fruK or WP_053907216.1

55. Gluconokinase, EC 2.7.1.12
   ATP + D-Gluconate → 6-Phospho-D-gluconate + ADP + H+  (cytosol)
   Genes: WP_053907486.1

56. Hydroxypyruvate isomerase, EC 5.3.1.22
   Hydroxypyruvate ⇌ 2-Hydroxy-3-oxopropanoate  (cytosol)
   Genes: WP_053907492.1

57. Tartronate semialdehyde reductase, EC 1.1.1.60
   2-Hydroxy-3-oxopropanoate + H+ + NADH ⇌ (R)-Glycerate + NAD+  (cytosol)
   Genes: WP_053907495.1

58. Hydroxypyruvate reductase (NADH), EC 1.1.1.81
   H+ + Hydroxypyruvate + NADH → (R)-Glycerate + NAD+  (cytosol)
   Genes: WP_053907715.1 or WP_053908483.1

59. Hydroxypyruvate reductase (NADPH), EC 1.1.1.81
   H+ + Hydroxypyruvate + NADPH → (R)-Glycerate + NADP+  (cytosol)
   Genes: WP_053907715.1 or WP_053908483.1

60. B-galactosidase, EC 3.2.1.23
   H2O + Lactose → D-Galactose + D-Glucose  (cytosol)
   Genes: WP_053907268.1

61. Lactaldehyde dehydrogenase, EC 1.2.1.22
   H2O + L-Lactaldehyde + NAD+ → 2 H+ + L-Lactate + NADH  (cytosol)
   Genes: WP_053907488.1 or WP_053908269.1

62. 2-O-alpha-mannosyl-6-phosphate-D-glycerate hydrolase, EC 3.2.1.170
   H2O + 2(alpha-D-Mannosyl-6-phosphate)-D-glycerate → (R)-Glycerate + D-Mannose 6-phosphate  (cytosol)

63. Mannose 6-phosphate phosphatase
   H2O + D-Mannose 6-phosphate → D-Mannose + Phosphate  (cytosol)
   Genes: WP_053908191.1

64. Hexokinase (D-mannose:ATP), EC 2.7.1.7
   ATP + D-Mannose → ADP + H+ + D-Mannose 6-phosphate  (cytosol)

65. Maltodextrin glucosidase (maltoheptaose), EC 3.2.1.20
   H2O + Maltoheptaose → D-Glucose + Maltohexaose  (cytosol)
   Genes: WP_053908323.1

66. Maltodextrin glucosidase (maltohexaose), EC 3.2.1.20
   H2O + Maltohexaose → D-Glucose + Maltopentaose  (cytosol)
   Genes: WP_053908323.1

67. Maltodextrin glucosidase (maltopentaose), EC 3.2.1.74
   H2O + Maltopentaose → D-Glucose + Maltotetraose  (cytosol)
   Genes: WP_053908323.1

68. Maltodextrin glucosidase (maltotetraose)
   H2O + Maltotetraose → D-Glucose + Maltotriose  (cytosol)
   Genes: WP_053908323.1

69. Maltodextrin glucosidase (maltotriose), EC 3.2.1.20
   H2O + Maltotriose → D-Glucose + Maltose  (cytosol)
   Genes: WP_053908323.1

70. 2-Oxobutanoate formate lyase, EC 2.3.1.54
   2-Oxobutanoate + CoA → Formate + Propanoyl-CoA  (cytosol)
   Genes: grcA or (pflA and WP_053908942.1) or (WP_053907042.1 and WP_053907043.1) or (pflA and grcA and WP_053908942.1)

71. Formyl-CoA Transferase, EC 2.8.3.16
   Formyl-CoA + Oxalate ⇌ Formate + Oxalyl-CoA  (cytosol)
   Genes: WP_053907442.1

72. Oxalyl-CoA decarboxylase, EC 4.1.1.8
   H+ + Oxalyl-CoA → CO2 + Formyl-CoA  (cytosol)
   Genes: WP_053907441.1

73. Phosphate acetyltransferase, EC 2.3.1.8
   Phosphate + Propanoyl-CoA → CoA + Propanoyl phosphate  (cytosol)
   Genes: WP_053908057.1

74. Propionate kinase, EC 2.7.2.15
   ADP + Propanoyl phosphate ⇌ ATP + Propionate (n-C3:0)  (cytosol)

75. Acetate-CoA ligase (ADP-forming), EC 6.2.1.13
   ATP + CoA + Propionate (n-C3:0) → ADP + Phosphate + Propanoyl-CoA  (cytosol)
   Genes: WP_053907295.1

76. Phosphoglycolate phosphatase, EC 3.1.3.18
   2-Phosphoglycolate + H2O → Glycolate + Phosphate  (cytosol)
   Genes: WP_053907299.1 or WP_053908657.1

77. Ribose 5-phosphate phosphatase
   H2O + Alpha-D-Ribose 5-phosphate → Phosphate + D-Ribose  (periplasm)
   Genes: WP_053908835.1

78. Sucrose hydrolyzing enzyme, EC 3.2.1.48
   H2O + Sucrose → D-Fructose + D-Glucose  (cytosol)
   Genes: WP_053907730.1 or WP_053908323.1

79. Taurine dioxygenase, EC 1.14.11.17
   2-Oxoglutarate + O2 + Taurine → Aminoacetaldehyde + CO2 + H+ + Sulfite + Succinate  (cytosol)

80. Trehalose-6-phosphate hydrolase, EC 3.2.1.93
   H2O + Alpha,alpha'-Trehalose 6-phosphate → D-Glucose 6-phosphate + D-Glucose  (cytosol)
   Genes: WP_053908323.1

81. Alpha,alpha-trehalase (periplasm), EC 3.2.1.28
   H2O + Trehalose → 2 D-Glucose  (periplasm)

82. UDP-N-acetyl-D-galactosamine pyrophosphohydrolase (periplasm), EC 3.6.1.45
   H2O + UDP-N-acetyl-D-galactosamine → N-Acetyl-D-galactosamine 1-phosphate + 2 H+ + UMP  (periplasm)
   Genes: WP_053907771.1

83. N-acetyl-D-galactosamine 1-phosphatase (periplasm), EC 3.1.3.10
   N-Acetyl-D-galactosamine 1-phosphate + H2O → N-Acetyl-D-galactosamine + Phosphate  (periplasm)

84. UDP-N-acetyl-D-glucosamine pyrophosphohydrolase (periplasm), EC 3.6.1.45
   H2O + UDP-N-acetyl-D-glucosamine → N-Acetyl-D-glucosamine 1-phosphate + 2 H+ + UMP  (periplasm)
   Genes: WP_053907771.1

85. UDPgalactose pyrophosphohydrolase, EC 3.6.1.45
   H2O + UDPgalactose → Alpha-D-Galactose 1-phosphate + 2 H+ + UMP  (periplasm)
   Genes: WP_053907771.1

86. UDPglucose pyrophosphohydrolase, EC 3.6.1.9
   H2O + UDPglucose → D-Glucose 1-phosphate + 2 H+ + UMP  (periplasm)
   Genes: WP_053907771.1

87. UDP-D-glucuronate pyrophosphohydrolase (periplasm)
   H2O + UDP-D-glucuronate → D-Glucuronate 1-phosphate + 2 H+ + UMP  (periplasm)
   Genes: WP_053907771.1

88. Uridine hydrolase, EC 3.2.2.3
   H2O + Uridine → D-Ribose + Uracil  (cytosol)
   Genes: WP_053907600.1

89. Xylose isomerase, EC 5.3.1.5
   D-Xylose ⇌ D-Xylulose  (cytosol)

90. Xylulokinase, EC 2.7.1.17
   ATP + D-Xylulose → ADP + H+ + D-Xylulose 5-phosphate  (cytosol)
   Genes: WP_053908669.1